# Chromatin organisation > nucleosome remodeling > SWI/SNF chromatin remodeling complexes > core modules

Organism: Elaeis guineensis
Source: MapMan bin assignment (PLAZA 5.0)

Chromatin organisation > nucleosome remodeling > SWI/SNF chromatin remodeling complexes > core modules > ATPase component SYD/BRM/MINU (5):
- p5.00_sc00004_p0359
- p5.00_sc00010_p0182
- p5.00_sc00085_p0016
- p5.00_sc00193_p0020
- p5.00_sc00339_p0008

Chromatin organisation > nucleosome remodeling > SWI/SNF chromatin remodeling complexes > core modules > component SWI3 (7):
p5.00_sc00004_p0292, p5.00_sc00012_p0207, p5.00_sc00045_p0139, p5.00_sc00073_p0058, p5.00_sc00096_p0017, p5.00_sc00123_p0072, p5.00_sc01170_p0003

Chromatin organisation > nucleosome remodeling > SWI/SNF chromatin remodeling complexes > core modules > component SWP73 (2):
- p5.00_sc00125_p0027
- p5.00_sc00229_p0022

Chromatin organisation > nucleosome remodeling > SWI/SNF chromatin remodeling complexes > core modules > component ARP7 (1):
p5.00_sc00079_p0010

Chromatin organisation > nucleosome remodeling > SWI/SNF chromatin remodeling complexes > core modules > component BSH (1):
- p5.00_sc00833_p0001

Identifier: 12.4.1.1
Parent bin: Chromatin organisation > nucleosome remodeling > SWI/SNF chromatin remodeling complexes
Child terms with annotated genes: Chromatin organisation > nucleosome remodeling > SWI/SNF chromatin remodeling complexes > core modules > ATPase component SYD/BRM/MINU (5); Chromatin organisation > nucleosome remodeling > SWI/SNF chromatin remodeling complexes > core modules > component SWI3 (7); Chromatin organisation > nucleosome remodeling > SWI/SNF chromatin remodeling complexes > core modules > component SWP73 (2); Chromatin organisation > nucleosome remodeling > SWI/SNF chromatin remodeling complexes > core modules > component ARP7 (1); Chromatin organisation > nucleosome remodeling > SWI/SNF chromatin remodeling complexes > core modules > component BSH (1)
